Organism: Pararhizobium polonicum. Proteins placed by automatic annotation (unreviewed entries).

Member: acyl phosphate:glycerol-3-phosphate acyltransferase (EC 2.3.1.275). Genes: plsY (ADU59_08175, A0A1C7P5G0)
  an acyl phosphate + sn-glycerol 3-phosphate = a 1-acyl-sn-glycero-3-phosphate + phosphate [RHEA:34075]
Member: phosphate acyltransferase (EC 2.3.1.274). Genes: plsX (ADU59_07665, A0A1C7P4L0)
  a fatty acyl-[ACP] + phosphate = an acyl phosphate + holo-[ACP] [RHEA:42292]

Pathway: phospholipid metabolism (lipid metabolism) in Pararhizobium polonicum.
